One subsystem of EMBL GEMs Alkalibacterium subtropicum DSM 23664, a genome-scale metabolic model of Alkalibacterium subtropicum DSM 23664: 4 reactions and 2 genes.
The model file names no subsystems; reactions are grouped by the subsystem or pathway that their identifiers have in BiGG, VMH, KEGG or MetaCyc, so a group may be only a fragment of its pathway.

reaction | equation | compartment | EC | gene rule | PMID
Glycolate oxidase | Glycolate + O2 => Glyoxylate + Hydrogen peroxide | cytosol | 1.1.3.15 | - | -
Glyoxylate oxidase | Glyoxylate + H2O + NAD+ => 2 H+ + NADH + Oxalate | cytosol | - | WP_091531903.1 | -
Serine-glyoxilate aminotransferase | Glyoxylate + L-Serine <=> Glycine + Hydroxypyruvate | cytosol | 2.6.1.45 | - | -
Glycine oxidase | Glycine + H2O + O2 => Glyoxylate + Hydrogen peroxide + Ammonium | cytosol | 1.4.3.19, 1.4.3.3 | WP_091531569.1 | -

Genes: WP_091531903.1, WP_091531569.1

Subsystem: Glyoxylate and dicarboxylate metabolism